# Tyrosine metabolism - Magallana gigas (Pacific oyster)
KEGG pathway crg00350
Organism: Magallana gigas (Pacific oyster) (Eukaryotes > Animals > other Protostomes > Mollusks)
Derived from the reference map by orthology, which does not show that the pathway is active here.
Class: Metabolism > Amino acid metabolism

Tyrosine degradation, tyrosine => homogentisate (module M00044, complete in this genome)
Step 1: L-Tyrosine => 3-(4-Hydroxyphenyl)pyruvate. L-Tyrosine + 2-Oxoglutarate <=> 3-(4-Hydroxyphenyl)pyruvate + L-Glutamate (R00734, EC 2.6.1.1, 2.6.1.5). Catalysed by tyrosine aminotransferase: 105345822; aspartate aminotransferase, cytoplasmic: 105330192; aspartate aminotransferase, mitochondrial: 105318268. Alternatively: L-Tyrosine + H2O + Oxygen <=> 3-(4-Hydroxyphenyl)pyruvate + Ammonia + Hydrogen peroxide (R00729, EC 1.4.3.2). Catalysed by L-amino-acid oxidase: 105329637, 105336817, 105336823.
Step 2: 3-(4-Hydroxyphenyl)pyruvate => Homogentisate. 3-(4-Hydroxyphenyl)pyruvate + Oxygen <=> Homogentisate + CO2 (R02521, EC 1.13.11.27). Catalysed by 4-hydroxyphenylpyruvate dioxygenase: 105327112.
Step 3: Homogentisate => 4-Maleylacetoacetate. Homogentisate + Oxygen <=> 4-Maleylacetoacetate (R02519, EC 1.13.11.5). Catalysed by homogentisate 1,2-dioxygenase: 105338971.
Step 4: 4-Maleylacetoacetate <=> 4-Fumarylacetoacetate (R03181, EC 5.2.1.2). Catalysed by maleylacetoacetate isomerase: 105320844.
Step 5: 4-Fumarylacetoacetate => Acetoacetate + Fumarate. Acetoacetate + Fumarate <=> 4-Fumarylacetoacetate + H2O (R01364, EC 3.7.1.2). Catalysed by fumarylacetoacetase: 105328095.

Catecholamine biosynthesis, tyrosine => dopamine => noradrenaline => adrenaline (module M00042, partly present)
Step 1: L-Tyrosine => 3,4-Dihydroxy-L-phenylalanine. L-Tyrosine + Oxygen <=> 3,4-Dihydroxy-L-phenylalanine + H2O (R00731, EC 1.14.18.1). Catalysed by tyrosinase: 105320011, 105329244. Alternatively: Tetrahydrobiopterin + L-Tyrosine + Oxygen <=> 3,4-Dihydroxy-L-phenylalanine + Dihydrobiopterin + H2O (R01815, EC 1.14.16.2). Catalysed by tyrosine 3-monooxygenase: 105337798, 117691858.
Step 2: 3,4-Dihydroxy-L-phenylalanine => Dopamine. 3,4-Dihydroxy-L-phenylalanine <=> Dopamine + CO2 (R02080, EC 4.1.1.28). Catalysed by aromatic-L-amino-acid/L-tryptophan decarboxylase: 105320937, 105339411.
Step 3: Dopamine => L-Noradrenaline. Dopamine + 2 Ascorbate + Oxygen <=> L-Noradrenaline + 2 Monodehydroascorbate + H2O (R02535, EC 1.14.17.1). Catalysed by dopamine beta-monooxygenase: 105321753, 105329831, 105337151, 105342404, 105344230, 105348387.
Step 4: L-Noradrenaline => L-Adrenaline. Reaction R02533. No gene is listed for this step.

Further reactions
  3,4-Dihydroxyphenylacetaldehyde => 3,4-Dihydroxyphenylacetate. 3,4-Dihydroxyphenylacetaldehyde + NAD+ + H2O <=> 3,4-Dihydroxyphenylacetate + NADH + H+ (R03300, EC 1.2.1.5). Catalysed by aldehyde dehydrogenase (NAD(P)+): 105330234.
  3,4-Dihydroxyphenylacetaldehyde => 3,4-Dihydroxyphenylacetate. 3,4-Dihydroxyphenylacetaldehyde + NADP+ + H2O <=> 3,4-Dihydroxyphenylacetate + NADPH + H+ (R03302, EC 1.2.1.5). Catalysed by aldehyde dehydrogenase (NAD(P)+): 105330234.
  5,6-Dihydroxyindole => Indole-5,6-quinone. 2 5,6-Dihydroxyindole + Oxygen <=> 2 Indole-5,6-quinone + 2 H2O (R04884, EC 1.14.18.1). Catalysed by tyrosinase: 105320011, 105329244.
  L-Tyrosine => Tyramine. L-Tyrosine <=> Tyramine + CO2 (R00736, EC 4.1.1.28). Catalysed by aromatic-L-amino-acid/L-tryptophan decarboxylase: 105320937, 105339411.
  Tyramine => 4-Hydroxyphenylacetaldehyde. Tyramine + H2O + Oxygen <=> 4-Hydroxyphenylacetaldehyde + Ammonia + Hydrogen peroxide (R02382, EC 1.4.3.21, 1.4.3.4). Catalysed by monoamine oxidase: 105318480, 105321028, Maoa (105345865), 105345900; primary-amine oxidase: 105332360.
  4-Hydroxyphenylacetaldehyde <=> 4-Hydroxyphenylacetate. 4-Hydroxyphenylacetaldehyde + NAD+ + H2O <=> 4-Hydroxyphenylacetate + NADH + H+ (R02695, EC 1.2.1.5). Catalysed by aldehyde dehydrogenase (NAD(P)+): 105330234.
  3-Fumarylpyruvate => Pyruvate + Fumarate. 3-Fumarylpyruvate + H2O <=> Fumarate + Pyruvate (R01085, EC 3.7.1.5). Catalysed by acylpyruvate hydrolase: 105334727, 105344524, 117680461.
  4-Hydroxyphenylacetaldehyde <=> 4-Hydroxyphenylacetate. 4-Hydroxyphenylacetaldehyde + NADP+ + H2O <=> 4-Hydroxyphenylacetate + NADPH + H+ (R02697, EC 1.2.1.5). Catalysed by aldehyde dehydrogenase (NAD(P)+): 105330234.
  L-Tyrosine => Dopaquinone. 3,4-Dihydroxy-L-phenylalanine + L-Tyrosine + Oxygen <=> Dopaquinone + 3,4-Dihydroxy-L-phenylalanine + H2O (R02078, EC 1.14.18.1). Catalysed by tyrosinase: 105320011, 105329244.
  3-(4-Hydroxyphenyl)pyruvate <=> 2-Hydroxy-3-(4-hydroxyphenyl)propenoate (R03342, EC 5.3.2.1). Catalysed by phenylpyruvate tautomerase: 105319375, 105343631.
  Dopamine => 3,4-Dihydroxyphenylacetaldehyde. Dopamine + H2O + Oxygen <=> 3,4-Dihydroxyphenylacetaldehyde + Ammonia + Hydrogen peroxide (R04300, EC 1.4.3.21, 1.4.3.4). Catalysed by monoamine oxidase: 105318480, 105321028, Maoa, 105345900; primary-amine oxidase: 105332360.
  3-Methoxytyramine => 3-Methoxy-4-hydroxyphenylacetaldehyde. 3-Methoxytyramine + H2O + Oxygen <=> 3-Methoxy-4-hydroxyphenylacetaldehyde + Hydrogen peroxide + Ammonia (R04890, EC 1.4.3.4). Catalysed by monoamine oxidase: 105318480, 105321028, Maoa, 105345900.
  3-Methoxy-4-hydroxyphenylacetaldehyde => Homovanillate. 3-Methoxy-4-hydroxyphenylacetaldehyde + NAD+ + H2O <=> Homovanillate + NADH + H+ (R04888, EC 1.2.1.5). Catalysed by aldehyde dehydrogenase (NAD(P)+): 105330234.
  3-Methoxy-4-hydroxyphenylacetaldehyde => Homovanillate. 3-Methoxy-4-hydroxyphenylacetaldehyde + NADP+ + H2O <=> Homovanillate + NADPH + H+ (R04889, EC 1.2.1.5). Catalysed by aldehyde dehydrogenase (NAD(P)+): 105330234.
  L-Noradrenaline => 3,4-Dihydroxymandelaldehyde. L-Noradrenaline + H2O + Oxygen <=> 3,4-Dihydroxymandelaldehyde + Ammonia + Hydrogen peroxide (R02532, EC 1.4.3.4). Catalysed by monoamine oxidase: 105318480, 105321028, Maoa, 105345900.
  3,4-Dihydroxymandelaldehyde <=> 3,4-Dihydroxymandelate. 3,4-Dihydroxymandelaldehyde + NAD+ + H2O <=> 3,4-Dihydroxymandelate + NADH + H+ (R04882, EC 1.2.1.5). Catalysed by aldehyde dehydrogenase (NAD(P)+): 105330234.
  3,4-Dihydroxymandelaldehyde <=> 3,4-Dihydroxymandelate. 3,4-Dihydroxymandelaldehyde + NADP+ + H2O <=> 3,4-Dihydroxymandelate + NADPH + H+ (R04883, EC 1.2.1.5). Catalysed by aldehyde dehydrogenase (NAD(P)+): 105330234.
  L-Normetanephrine => 3-Methoxy-4-hydroxyphenylglycolaldehyde. L-Normetanephrine + H2O + Oxygen <=> 3-Methoxy-4-hydroxyphenylglycolaldehyde + Ammonia + Hydrogen peroxide (R04893, EC 1.4.3.4). Catalysed by monoamine oxidase: 105318480, 105321028, Maoa, 105345900.
  3-Methoxy-4-hydroxyphenylglycolaldehyde => 3-Methoxy-4-hydroxymandelate. 3-Methoxy-4-hydroxyphenylglycolaldehyde + NAD+ + H2O <=> 3-Methoxy-4-hydroxymandelate + NADH + H+ (R04891, EC 1.2.1.5). Catalysed by aldehyde dehydrogenase (NAD(P)+): 105330234.
  3-Methoxy-4-hydroxyphenylglycolaldehyde => 3-Methoxy-4-hydroxymandelate. 3-Methoxy-4-hydroxyphenylglycolaldehyde + NADP+ + H2O <=> 3-Methoxy-4-hydroxymandelate + NADPH + H+ (R04892, EC 1.2.1.5). Catalysed by aldehyde dehydrogenase (NAD(P)+): 105330234.
  L-Adrenaline => 3,4-Dihydroxymandelaldehyde. L-Adrenaline + H2O + Oxygen <=> 3,4-Dihydroxymandelaldehyde + Methylamine + Hydrogen peroxide (R02919, EC 1.4.3.4). Catalysed by monoamine oxidase: 105318480, 105321028, Maoa, 105345900.
  L-Metanephrine => 3-Methoxy-4-hydroxyphenylglycolaldehyde. L-Metanephrine + H2O + Oxygen <=> 3-Methoxy-4-hydroxyphenylglycolaldehyde + Hydrogen peroxide + Methylamine (R04894, EC 1.4.3.4). Catalysed by monoamine oxidase: 105318480, 105321028, Maoa, 105345900.
  3,4-Dihydroxyphenylethyleneglycol <=> 3,4-Dihydroxymandelaldehyde. 3,4-Dihydroxyphenylethyleneglycol + NAD+ <=> 3,4-Dihydroxymandelaldehyde + NADH + H+ (R04880, EC 1.1.1.1). Catalysed by S-(hydroxymethyl)glutathione dehydrogenase / alcohol dehydrogenase: 105336470.

Other genes on the map
  105343976: aromatic-L-amino-acid decarboxylase isoform X1 [K22329; EC 4.1.1.25]

Modules complete in this genome
  Tyrosine degradation, tyrosine => homogentisate (M00044)
